Serine biosynthesis in Candidatus Bipolaricaulis anaerobius

Genome GCF_900465355.1 (Other_Bacteria); 3 of 4 orthologous groups present.

- SerA, Phosphoglycerate dehydrogenase (COG0111; EC 1.1.1.95): BARAN1_RS03580 (WP_122030934.1, 302 aa)
- SerB, Phosphoserine phosphatase (COG0560; EC 3.1.3.3): BARAN1_RS01670 (WP_157959377.1, 215 aa)
- GlyA, Glycine/serine hydroxymethyltransferase (COG0112; EC 2.1.2.1): BARAN1_RS01955 (WP_122030655.1, 1067 aa)
Not found in this genome: SerC (COG1932)
